One subsystem of Chlorella Ohadii GEM (fayazsoleymani/c_ohadii_GEM), a genome-scale metabolic model of Chlorella ohadii: 3 reactions and 6 genes.

reaction | equation | compartment | EC | gene rule | PMID
methionine-oxo-acid transaminase;methionine-glutamine aminotransferase;methionine transaminase | 2-Oxo-carboxylates + L-methionine => 4-(methylsulfanyl)-2-oxobutanoate + Amino-Acids-20 | cytoplasm | 2.6.1.88 | KAI7841270.1 | -
2-(2'-methylthio)ethylmalate synthase | acetyl-CoA + 4-(methylsulfanyl)-2-oxobutanoate + H2O => 2-[(2'-methylsulfanyl)ethyl]malate + CoA + H+ | cytoplasm | 2.3.3.17 | KAI7837048.1 or KAI7837050.1 or KAI7837049.1 or KAI7845120.1 | -
3-(2'-methylthio)ethylmalate oxidoreductase (decarboxylating) | NAD+ + 3-[(2'-methylsulfanyl)ethyl]malate => 2-[2-(methylsulfanyl)ethyl]-3-oxobutanedioate + H+ + NADH | mitochondrion | - | KAI7839151.1 | -

Genes: KAI7841270.1, KAI7837048.1, KAI7837050.1, KAI7837049.1, KAI7845120.1, KAI7839151.1

Subsystem: L-homomethionine biosynthesis